EMBL GEMs Roseivivax halodurans JCM 10272: PHAs Metabolism
Organism: Roseivivax halodurans JCM 10272
24 reactions and 2 genes.
The model file names no subsystems; reactions are grouped by the subsystem or pathway that their identifiers have in BiGG, VMH, KEGG or MetaCyc, so a group may be only a fragment of its pathway.

reaction | equation | compartment | EC | gene rule | PMID
3HAACOAT100: 3 Hydroxyacyl ACPCoA Transacylase | (R)-3-Hydroxydecanoyl-[acyl-carrier protein] + CoA <=> Acyl carrier protein + (R)-Hydroxydecanoyl-CoA | cytosol | - | - | -
3HAACOAT120: 3 Hydroxyacyl ACPCoA Transacylase | (R)-3-Hydroxydodecanoyl-[acyl-carrier protein] + CoA <=> Acyl carrier protein + (R)-3-Hydroxydodecanoyl-CoA | cytosol | - | - | -
3HAACOAT140: 3 Hydroxyacyl ACPCoA Transacylase | (R)-3-Hydroxytetradecanoyl-[acyl-carrier protein] + CoA <=> Acyl carrier protein + (R)-3-hydroxytetradecanoyl-coa | cytosol | - | - | -
3HAACOAT60: 3 Hydroxyacyl ACPCoA Transacylase | (R)-3-Hydroxyhexanoyl-[acyl-carrier protein] + CoA <=> Acyl carrier protein + (R)-Hydroxyhexanoyl-CoA | cytosol | - | - | -
3HAACOAT80: 3 Hydroxyacyl ACPCoA Transacylase | (R)-3-Hydroxyoctanoyl-[acyl-carrier protein] + CoA <=> Acyl carrier protein + (R)-Hydroxyoctanoyl-CoA | cytosol | - | - | -
PHAPC80 | (R)-Hydroxyoctanoyl-CoA + Medium-chain length Polyhydroxyalkanoate growing. => CoA + C8:0-Medium-chain length Polyhydroxyalkanoate. | cytosol | - | WP_037260263.1 | -
DPHAPC80 | CoA + C8:0-Medium-chain length Polyhydroxyalkanoate. => (R)-Hydroxyoctanoyl-CoA + Medium-chain length Polyhydroxyalkanoate growing. | cytosol | - | - | -
RHACOAR80: 3R  3 Hydroxyacyl CoANADP oxidoreductase | 3-Oxooctanoyl-CoA + H+ + NADPH <=> NADP+ + (R)-Hydroxyoctanoyl-CoA | cytosol | 1.1.1.36 | WP_037262140.1 | -
PHAPC100 | (R)-Hydroxydecanoyl-CoA + Medium-chain length Polyhydroxyalkanoate growing. => CoA + C10:0-Medium-chain length Polyhydroxyalkanoate. | cytosol | - | WP_037260263.1 | -
DPHAPC100 | CoA + C10:0-Medium-chain length Polyhydroxyalkanoate. => (R)-Hydroxydecanoyl-CoA + Medium-chain length Polyhydroxyalkanoate growing. | cytosol | - | - | -
RHACOAR100: 3R  3 Hydroxyacyl CoANADP oxidoreductase | 3-Oxodecanoyl-CoA + H+ + NADPH <=> NADP+ + (R)-Hydroxydecanoyl-CoA | cytosol | 1.1.1.36 | WP_037262140.1 | -
PHAPC120 | (R)-3-Hydroxydodecanoyl-CoA + Medium-chain length Polyhydroxyalkanoate growing. => CoA + C12:0-Medium-chain length Polyhydroxyalkanoate. | cytosol | - | WP_037260263.1 | -
DPHAPC120 | CoA + C12:0-Medium-chain length Polyhydroxyalkanoate. => (R)-3-Hydroxydodecanoyl-CoA + Medium-chain length Polyhydroxyalkanoate growing. | cytosol | - | - | -
RHACOAR120: R  Hydroxyacyl CoANADP oxidoreductase | 3-Oxododecanoyl-CoA + H+ + NADPH <=> NADP+ + (R)-3-Hydroxydodecanoyl-CoA | cytosol | - | WP_037262140.1 | -
PHAPC121 | (R)-Hydroxydodecanoyl-5-en-CoA + Medium-chain length Polyhydroxyalkanoate growing. => CoA + C12:1-Medium-chain length Polyhydroxyalkanoate. | cytosol | - | WP_037260263.1 | -
DPHAPC121 | CoA + C12:1-Medium-chain length Polyhydroxyalkanoate. => (R)-Hydroxydodecanoyl-5-en-CoA + Medium-chain length Polyhydroxyalkanoate growing. | cytosol | - | - | -
PHAPC140 | (R)-3-hydroxytetradecanoyl-coa + Medium-chain length Polyhydroxyalkanoate growing. => CoA + C14:0-Medium-chain length Polyhydroxyalkanoate. | cytosol | - | WP_037260263.1 | -
DPHAPC140 | CoA + C14:0-Medium-chain length Polyhydroxyalkanoate. => (R)-3-hydroxytetradecanoyl-coa + Medium-chain length Polyhydroxyalkanoate growing. | cytosol | - | - | -
RHACOAR140: 3R  3 Hydroxyacyl CoANADP oxidoreductase | 3-Oxotetradecanoyl-CoA + H+ + NADPH <=> NADP+ + (R)-3-hydroxytetradecanoyl-coa | cytosol | 1.1.1.36 | WP_037262140.1 | -
PHAPC141 | (R)-3-hydroxy-cis-myristol-7-eoyl-CoA + Medium-chain length Polyhydroxyalkanoate growing. => CoA + C14:1-Medium-chain length Polyhydroxyalkanoate. | cytosol | - | WP_037260263.1 | -
DPHAPC141 | CoA + C14:1-Medium-chain length Polyhydroxyalkanoate. => (R)-3-hydroxy-cis-myristol-7-eoyl-CoA + Medium-chain length Polyhydroxyalkanoate growing. | cytosol | - | - | -
PHAPC60 | (R)-Hydroxyhexanoyl-CoA + Medium-chain length Polyhydroxyalkanoate growing. => CoA + C6:0-Medium-chain length Polyhydroxyalkanoate | cytosol | - | WP_037260263.1 | -
DPHAPC60 | CoA + C6:0-Medium-chain length Polyhydroxyalkanoate => (R)-Hydroxyhexanoyl-CoA + Medium-chain length Polyhydroxyalkanoate growing. | cytosol | - | - | -
RHACOAR60: 3R  3 Hydroxyacyl CoANADP oxidoreductase | 3-Oxohexanoyl-CoA + H+ + NADPH <=> NADP+ + (R)-Hydroxyhexanoyl-CoA | cytosol | 1.1.1.36 | WP_037262140.1 | -